# Sesquiterpenoid and triterpenoid biosynthesis - Dolichospermum flos-aquae
KEGG pathway dfs00909
Organism: Dolichospermum flos-aquae (Prokaryotes > Bacteria > Cyanobacteriota > Dolichospermum)
Projected from a reference pathway through KEGG orthologs, so not all of it need apply to this organism.
Class: Metabolism > Metabolism of terpenoids and polyketides

## Reactions
trans,trans-Farnesyl diphosphate => Presqualene diphosphate. 2 trans,trans-Farnesyl diphosphate <=> Diphosphate + Presqualene diphosphate (R00702, EC 2.5.1.21). Catalysed by farnesyl-diphosphate farnesyltransferase: HGD76_23310.
Presqualene diphosphate => Squalene. Presqualene diphosphate + NADPH + H+ <=> Diphosphate + Squalene + NADP+ (R02872, EC 2.5.1.21). Catalysed by farnesyl-diphosphate farnesyltransferase: HGD76_23310.
Squalene <=> Diploptene (R07322, EC 5.4.99.17). Catalysed by squalene-hopene/tetraprenyl-beta-curcumene cyclase: shc (HGD76_07565).
Squalene => Diplopterol. Squalene + H2O <=> Diplopterol (R07323, EC 4.2.1.129). Catalysed by squalene-hopene/tetraprenyl-beta-curcumene cyclase: shc.
